GMP biosynthesis in Eilatimonas milleporae

Class: Purine metabolism. Proteins placed by automatic annotation (unreviewed entries).

Sub-pathway: GMP from XMP (L-Gln route)
Step 1 of 1: GMP synthase (glutamine-hydrolyzing) (EC 6.3.5.2). Genes: guaA (BXY39_1239, A0A3M0CG85)
  XMP + L-glutamine + ATP + H2O = GMP + L-glutamate + AMP + diphosphate + 2 H(+) [RHEA:11680]
